ethylmalonyl-CoA pathway in Ectocarpus subulatus
Subsystem of phaeogem Ectocarpus subulatus, a genome-scale metabolic model of Ectocarpus subulatus. It holds 4 reactions and 12 genes.

reaction | equation | compartment | EC | gene rule | PMID
Acetyl-CoA:acetyl-CoA C-acetyltransferase | 2 acetyl-CoA <-> acetoacetyl-CoA + CoA | cytosol | - | (EsuBft55_6) or (EsuBft175_9) or (EsuBft371_7) or (EsuBft784_8) or (EsuBft957_16) or (EsuBft2752_4) or (EsuBft55_8) or (EsuBft55_7) or (EsuBft371_8) | -
(S)-3-Hydroxybutanoyl-CoA:NADP+ oxidoreductase | acetoacetyl-CoA + NADPH + H+ -> (3R)-3-hydroxybutanoyl-CoA + NADP+ | cytosol | - | EsuBft637_5 | -
rxn03874 | (3R)-3-hydroxybutanoyl-CoA <-> crotonyl-CoA + H2O | cytosol | - | EsuBft1138_11 | -
(2R)-ethylmalonyl-CoA CoA-carbonylmutase | (2R)-ethylmalonyl-CoA -> (2S)-methylsuccinyl-CoA | cytosol | - | EsuBft374_14 | -